Organism: Plasmodium yoelii yoelii. Proteins placed by automatic annotation (unreviewed entries).

Sub-pathway: succinate from succinyl-CoA (ligase route)
Step 1 of 1: succinate--CoA ligase (ADP-forming) (EC 6.2.1.5). Genes: PY02175 (Q7PDS5)
  succinate + ATP + CoA = succinyl-CoA + ADP + phosphate [RHEA:17661]

Sub-pathway: fumarate from succinate (eukaryal route)
Step 1 of 1: succinate dehydrogenase (EC 1.3.5.1). Genes: PY05468 (Q7RDF4), PY04921 (Q7REZ1)
  a quinone + succinate = fumarate + a quinol [RHEA:40523]

Not placed at a step:
Other members. Genes: PY05233 (Q7RE35), PY05049 (Q7REL5)

Pathway: tricarboxylic acid cycle (carbohydrate metabolism) in Plasmodium yoelii yoelii.
